Phenylalanine, tyrosine and tryptophan biosynthesis - Chitiniphilus purpureus
KEGG pathway chic00400
Organism: Chitiniphilus purpureus (Prokaryotes > Bacteria > Betaproteobacteria > Chitiniphilus)
The steps and any description are KEGG's general ones. This genome's genes are matched to them by orthology.
Only part of this genome's gene assignments is listed here.
Class: Metabolism > Amino acid metabolism

## Shikimate pathway, phosphoenolpyruvate + erythrose-4P => chorismate (module M00022, complete in this genome)
Step 1: Phosphoenolpyruvate + D-Erythrose 4-phosphate => 2-Dehydro-3-deoxy-D-arabino-heptonate 7-phosphate. Phosphoenolpyruvate + D-Erythrose 4-phosphate + H2O <=> 2-Dehydro-3-deoxy-D-arabino-heptonate 7-phosphate + Orthophosphate (R01826, EC 2.5.1.54). Catalysed by 3-deoxy-7-phosphoheptulonate synthase: aroG (N8I74_01285); 3-deoxy-7-phosphoheptulonate synthase: aroF (N8I74_10325).
Step 2: 2-Dehydro-3-deoxy-D-arabino-heptonate 7-phosphate => 3-Dehydroquinate. 2-Dehydro-3-deoxy-D-arabino-heptonate 7-phosphate <=> 3-Dehydroquinate + Orthophosphate (R03083, EC 4.2.3.4). Catalysed by 3-dehydroquinate synthase: aroB (N8I74_03585).
Step 3: 3-Dehydroquinate <=> 3-Dehydroshikimate. 3-Dehydroquinate <=> 3-Dehydroshikimate + H2O (R03084, EC 4.2.1.10). Catalysed by 3-dehydroquinate dehydratase II: aroQ (N8I74_07070).
Step 4: 3-Dehydroshikimate <=> Shikimate. Shikimate + NADP+ <=> 3-Dehydroshikimate + NADPH + H+ (R02413, EC 1.1.1.25). Catalysed by shikimate dehydrogenase: aroE (N8I74_03960).
Step 5: Shikimate => Shikimate 3-phosphate. Reaction R02412.
Step 6: Shikimate 3-phosphate <=> 5-O-(1-Carboxyvinyl)-3-phosphoshikimate. Phosphoenolpyruvate + Shikimate 3-phosphate <=> Orthophosphate + 5-O-(1-Carboxyvinyl)-3-phosphoshikimate (R03460, EC 2.5.1.19). Catalysed by 3-phosphoshikimate 1-carboxyvinyltransferase: aroA (N8I74_09540).
Step 7: 5-O-(1-Carboxyvinyl)-3-phosphoshikimate => Chorismate. 5-O-(1-Carboxyvinyl)-3-phosphoshikimate <=> Chorismate + Orthophosphate (R01714, EC 4.2.3.5). Catalysed by chorismate synthase: aroC (N8I74_17060).

## Tryptophan biosynthesis, chorismate => tryptophan (module M00023, complete in this genome)
Step 1: Chorismate => Anthranilate. Chorismate + Ammonia <=> Anthranilate + Pyruvate + H2O (R00985, EC 4.1.3.27). Catalysed by anthranilate synthase component I: trpE (N8I74_09255); anthranilate synthase component II: N8I74_09250. Alternatively: Chorismate + L-Glutamine <=> Anthranilate + Pyruvate + L-Glutamate (R00986, EC 4.1.3.27). Catalysed by anthranilate synthase component I: trpE; anthranilate synthase component II: N8I74_09250.
Step 2: Anthranilate <=> N-(5-Phospho-D-ribosyl)anthranilate. N-(5-Phospho-D-ribosyl)anthranilate + Diphosphate <=> Anthranilate + 5-Phospho-alpha-D-ribose 1-diphosphate (R01073, EC 2.4.2.18). Catalysed by anthranilate phosphoribosyltransferase: trpD (N8I74_09245).
Step 3: N-(5-Phospho-D-ribosyl)anthranilate <=> 1-(2-Carboxyphenylamino)-1-deoxy-D-ribulose 5-phosphate. Reaction R03509.
Step 4: 1-(2-Carboxyphenylamino)-1-deoxy-D-ribulose 5-phosphate <=> Indoleglycerol phosphate. 1-(2-Carboxyphenylamino)-1-deoxy-D-ribulose 5-phosphate <=> Indoleglycerol phosphate + CO2 + H2O (R03508, EC 4.1.1.48). Catalysed by indole-3-glycerol phosphate synthase: trpC (N8I74_09240).
Step 5: Indoleglycerol phosphate <=> L-Tryptophan. L-Serine + Indoleglycerol phosphate <=> L-Tryptophan + D-Glyceraldehyde 3-phosphate + H2O (R02722, EC 4.2.1.20). Catalysed by tryptophan synthase alpha chain: trpA (N8I74_10435); tryptophan synthase beta chain: trpB (N8I74_10430).

## Phenylalanine biosynthesis, chorismate => phenylpyruvate => phenylalanine (module M00024, complete in this genome)
Step 1: Chorismate <=> Prephenate (R01715, EC 5.4.99.5). Catalysed by chorismate mutase / prephenate dehydratase: pheA (N8I74_13885).
Step 2: Prephenate => Phenylpyruvate. Prephenate <=> Phenylpyruvate + H2O + CO2 (R01373, EC 4.2.1.51). Catalysed by chorismate mutase / prephenate dehydratase: pheA.
Step 3: Phenylpyruvate <=> L-Phenylalanine. L-Phenylalanine + 2-Oxoglutarate <=> Phenylpyruvate + L-Glutamate (R00694, EC 2.6.1.1, 2.6.1.57, 2.6.1.9). Catalysed by aspartate aminotransferase: N8I74_01915; histidinol-phosphate aminotransferase: hisC (N8I74_13875), hisC (N8I74_16660); aromatic-amino-acid transaminase: N8I74_06510.

## Further reactions
3-(4-Hydroxyphenyl)pyruvate <=> L-Tyrosine. L-Tyrosine + 2-Oxoglutarate <=> 3-(4-Hydroxyphenyl)pyruvate + L-Glutamate (R00734, EC 2.6.1.1, 2.6.1.57, 2.6.1.9). Catalysed by aspartate aminotransferase: N8I74_01915; histidinol-phosphate aminotransferase: hisC; aromatic-amino-acid transaminase: N8I74_06510.
Prephenate => L-Arogenate. Oxaloacetate + L-Arogenate <=> L-Aspartate + Prephenate (R01731, EC 2.6.1.57). Catalysed by aromatic-amino-acid transaminase: N8I74_06510.
L-Arogenate => L-Phenylalanine. L-Arogenate <=> L-Phenylalanine + H2O + CO2 (R00691, EC 4.2.1.51). Catalysed by chorismate mutase / prephenate dehydratase: pheA.
Indoleglycerol phosphate <=> Indole. Indoleglycerol phosphate <=> Indole + D-Glyceraldehyde 3-phosphate (R02340, EC 4.2.1.20). Catalysed by tryptophan synthase alpha chain: trpA; tryptophan synthase beta chain: trpB.
Indole => L-Tryptophan. L-Serine + Indole <=> L-Tryptophan + H2O (R00674, EC 4.2.1.20). Catalysed by tryptophan synthase alpha chain: trpA; tryptophan synthase beta chain: trpB.

## Modules complete in this genome
Shikimate pathway, phosphoenolpyruvate + erythrose-4P => chorismate (M00022)
Tryptophan biosynthesis, chorismate => tryptophan (M00023)
Phenylalanine biosynthesis, chorismate => phenylpyruvate => phenylalanine (M00024)
Tyrosine biosynthesis, chorismate => HPP => tyrosine (M00025)
